GDP-alpha-D-mannose biosynthesis in Chlorocebus sabaeus

Class: Nucleotide-sugar biosynthesis. Proteins placed by automatic annotation (unreviewed entries).

Sub-pathway: alpha-D-mannose 1-phosphate from D-fructose 6-phosphate
Step 1 of 2: mannose-6-phosphate isomerase (EC 5.3.1.8). Genes: ENSCSAG00000014332.1 (A0A0D9RPC6)
  D-mannose 6-phosphate = D-fructose 6-phosphate [RHEA:12356]
Step 2 of 2: phosphomannomutase (EC 5.4.2.8). Genes: ENSCSAG00000005792.1 (A0A0D9R0G3), ENSCSAG00000008694.1 (A0A0D9R8L1)
  alpha-D-mannose 1-phosphate = D-mannose 6-phosphate [RHEA:11140]

Not placed at a step:
Other members. Genes: ENSCSAG00000014596.1 (A0A0D9RQ23)
